Organism: Micromonospora arborensis. Proteins placed by automatic annotation (unreviewed entries).

Sub-pathway: S-adenosyl-L-methionine from L-methionine
Step 1 of 1: methionine adenosyltransferase (EC 2.5.1.6). Genes: metK (C7C45_24515, A0A318NDZ6)
  L-methionine + ATP + H2O = S-adenosyl-L-methionine + phosphate + diphosphate [RHEA:21080]

Pathway: S-adenosyl-L-methionine biosynthesis (amino-acid biosynthesis) in Micromonospora arborensis.
